Organism: Glycine max. Proteins placed by automatic annotation (unreviewed entries).

Member: beta-ketoacyl-[acyl-carrier-protein] synthase III (EC 2.3.1.180). Genes: LOC100813007 (I1L735), Q9M4R7
  malonyl-[ACP] + acetyl-CoA + H(+) = 3-oxobutanoyl-[ACP] + CO2 + CoA [RHEA:12080]
Member: 3-oxoacyl-[acyl-carrier-protein] reductase (EC 1.1.1.100). Genes: C6TC08, LOC100811718 (I1KRZ2), LOC100806814 (I1LNB1), LOC100809809 (A0A0R0F5Q2)
  a (3R)-hydroxyacyl-[ACP] + NADP(+) = a 3-oxoacyl-[ACP] + NADPH + H(+) [RHEA:17397]
Member: very-long-chain 3-oxoacyl-CoA synthase (EC 2.3.1.199). Genes: LOC100797395 (I1JB48), LOC100790385 (I1JS32), LOC100778487 (I1JU36), LOC100794273 (I1JW76), LOC100817884 (I1K1C8), LOC100791995 (I1K220), LOC100776052 (I1K772), LOC100818799 (I1K8I9), LOC100790099 (I1KDA1), LOC100811728 (I1KWU8), LOC100801121 (I1L7C8), LOC100782027 (I1LC39), LOC100777403 (I1LFE3), LOC100810048 (I1LR32), LOC100776947 (I1M4R4), ddKCS (I1M8B7), LOC100790992 (I1MDK4), LOC100813868 (I1MEJ6), LOC100783404 (I1MGM6), LOC100783247 (I1MUD9), LOC100803579 (I1MW41), LOC100816382 (I1MXW6), LOC100816997 (I1NFI7), LOC100785983 (I1NIB0), GLYMA_09G043700 (K7LBS0), LOC100818350 (K7LL62), LOC100809149 (K7LPR9), LOC100784948 (K7M1J7), LOC100801055 (K7M9M3), LOC100813265 (K7N3L0), GLYMA_20G240900 (A0A0R0EFL7), LOC100815887 (A0A0R0I9A1)
  a very-long-chain acyl-CoA + malonyl-CoA + H(+) = a very-long-chain 3-oxoacyl-CoA + CO2 + CoA [RHEA:32727]
Member: very-long-chain (3R)-3-hydroxyacyl-CoA dehydratase (EC 4.2.1.134). Genes: C6T3G1, C6T4V3, C6TL73, LOC100527607 (I1LK69), LOC100818356 (I1N1V6), GLYMA_01G023400 (A0A0R0L5I7)
  a very-long-chain (3R)-3-hydroxyacyl-CoA = a very-long-chain (2E)-enoyl-CoA + H2O [RHEA:45812]
Other members. Genes: C6TK92, LOC100778244 (I1L691), LOC100807065 (I1LWR8), accB-1 (GLYMA_18G243500, Q549C8), accB-2 (Q9FQ74), ACCB-1 (A0A0R0F3U6), GLYMA_15G003100 (A0A0R0FUA1), LOC100777962 (A0A2K7FD79), LOC548033 (A0A2K7FXI0), ACCB-2 (A0A2K7FZY0), DDKCS (A0A2K7H4M1), LOC100527607 (A0A2K7IBH4), LOC100527150 (A0A2K7JL50)

Pathway: fatty acid biosynthesis (lipid metabolism) in Glycine max.
